EMBL GEMs Hoeflea phototrophica DFL 43: Vitamins and Cofactor Biosynthesis
Organism: Hoeflea phototrophica DFL 43
6 reactions and 6 genes.
The model file names no subsystems; reactions are grouped by the subsystem or pathway that their identifiers have in BiGG, VMH, KEGG or MetaCyc, so a group may be only a fragment of its pathway.

reaction | equation | compartment | EC | gene rule | PMID
ACPS: Acyl Carrier Protein Synthase | CoA + H2O -> 2 H+ + Pantetheine 4'-phosphate + Adenosine 3',5'-bisphosphate | cytosol | 3.6.1.- | WP_084594798.1 | -
MTHFR: 5,10-methylenetetrahydrofolate reductase (FADH2) | FADH2 + H+ + 5,10-Methylenetetrahydrofolate -> 5-Methyltetrahydrofolate + FAD | cytosol | 1.7.99.5 | WP_040449276.1 | -
PPNCL: Phosphopantothenate-cysteine ligase | D-4'-Phosphopantothenate + CTP + L-Cysteine -> N-((R)-4-Phosphopantothenoyl)-L-cysteine + CDP + H+ + Phosphate | cytosol | 6.3.2.5 | WP_007199793.1 | -
CPPPGOAN2: Oxygen Independent coproporphyrinogen-III oxidase | 2 S-Adenosyl-L-methionine + Coproporphyrinogen III + 2 NADPH + 2 Ferredoxin (oxidized form 4:2) -> 2 CO2 + 2 5'-Deoxyadenosine + 2 H+ + 2 L-Methionine + 2 NADP+ + Protoporphyrinogen IX + 2 Ferredoxin (reduced form 4:2) | cytosol | - | WP_040449506.1 | -
MECDPDH4: 2C-methyl-D-erythritol 2,4 cyclodiphosphate dehydratase | 2-C-methyl-D-erythritol 2,4-cyclodiphosphate + H+ + Ferredoxin (reduced form 4:2) -> 1-hydroxy-2-methyl-2-(E)-butenyl 4-diphosphate + H2O + Ferredoxin (oxidized form 4:2) | cytosol | - | WP_040449386.1 | -
PPPGO2: Protoporphyrinogen oxidase (anaerobic, menaquinone) | 3 Menaquinone 8 + Protoporphyrinogen IX -> 3 Menaquinol 8 + Protoporphyrin | cytosol | - | WP_007197143.1 | -